One subsystem of AGORA2 Aliivibrio salmonicida LFI1238, a genome-scale metabolic model of Aliivibrio salmonicida LFI1238, version 2.01: 6 reactions and 6 genes.

- D-Fructose 1-phosphate <-> Dihydroxyacetone phosphate + D-Glyceraldehyde in the cytosol. D-Fructose 1-Phosphate D-Glyceraldehyde-3-Phosphate-Lyase (EC 4.1.2.13), encoded by Aliivibrio_salmonicida_LFI1238__.RAST.CDS.591.
- ATP + D-Mannose -> ADP + H+ + D-Mannose 6-phosphate in the cytosol. Hexokinase (D-Mannose:ATP) (EC 2.7.1.1, 2.7.1.7), no gene assigned.
- D-Mannose 6-phosphate <-> D-Fructose 6-phosphate in the cytosol. Mannose-6-Phosphate Isomerase (EC 5.3.1.8), encoded by Aliivibrio_salmonicida_LFI1238__.RAST.CDS.4208 or Aliivibrio_salmonicida_LFI1238__.RAST.CDS.1716.
- D-Mannitol 1-phosphate + NAD+ <-> D-Fructose 6-phosphate + H+ + NADH in the cytosol. mannitol-1-phosphate 5-dehydrogenase (EC 1.1.1.17), encoded by Aliivibrio_salmonicida_LFI1238__.RAST.CDS.2978.
- GTP + H+ + D-Mannose 1-phosphate -> GDP-alpha-D-mannose(2-) + Diphosphate in the cytosol. mannose-1-phosphate guanylyltransferase (EC 2.7.7.13), encoded by Aliivibrio_salmonicida_LFI1238__.RAST.CDS.3607.
- H2O + mannotriose (beta-1,4) <-> D-Galactose + Melibiose in the cytosol. Alpha-galactosidase (EC 3.2.1.22), encoded by Aliivibrio_salmonicida_LFI1238__.RAST.CDS.4078.

Subsystem: Fructose and mannose metabolism